One subsystem of Gut microbiome atlas model msp_1799, a genome-scale metabolic model of unclassified Veillonella (metagenomic species pangenome msp_1799): 20 reactions.
The model file names no subsystems; reactions are grouped by the subsystem or pathway that their identifiers have in BiGG, VMH, KEGG or MetaCyc, so a group may be only a fragment of its pathway.

reaction | equation | compartment | EC | gene rule | PMID
L-Serine hydro-lyase (adding indoleglycerol-phosphate) | L-Serine + indol => H2O + L-Tryptophan | cytosol | 4.2.1.20 | - | -
L-Arogenate hydro-lyase (decarboxylating) | H+ + Pretyrosine => H2O + CO2 + L-Phenylalanine | cytosol | 4.2.1.51, 4.2.1.91 | - | -
L-arogenate:NAD+ oxidoreductase | NAD + Pretyrosine => NADH + CO2 + L-Tyrosine | cytosol | 1.3.1.43, 1.3.1.79 | - | -
L-Aspartate:2-oxoglutarate aminotransferase | Oxaloacetate + Pretyrosine <=> L-Aspartate + Prephenate | cytosol | 2.6.1.57, 2.6.1.78 | - | -
Prephenate hydro-lyase (decarboxylating) | H+ + Prephenate => H2O + CO2 + Phenylpyruvate | cytosol | 4.2.1.51, 4.2.1.91 | - | -
Prephenate:NAD+ oxidoreductase(decarboxylating) | NAD + Prephenate => NADH + CO2 + p-hydroxyphenylpyruvate | cytosol | 1.3.1.12, 1.3.1.43, 1.3.1.52 | - | -
Prephenate:NADP+ oxidoreductase(decarboxylating) | NADP + Prephenate => NADPH + CO2 + p-hydroxyphenylpyruvate | cytosol | 1.3.1.13, 1.3.1.43 | - | -
Phosphoenolpyruvate:D-erythrose-4-phosphate | H2O + Phosphoenolpyruvate + D-Erythrose4-phosphate => Phosphate + H+ + DAHP | cytosol | 2.5.1.54, 4.1.2.15 | - | -
2-Dehydro-3-deoxy-D-arabino-heptonate 7-phosphate phosphate-lyase | DAHP => Phosphate + H+ + 5-Dehydroquinate | cytosol | 4.2.3.4, 4.6.1.3 | - | -
3-Dehydroquinate hydro-lyase | 5-Dehydroquinate => H2O + 3-Dehydroshikimate | cytosol | 4.2.1.10 | - | -
(1S,2R)-1-C-(indol-3-yl)glycerol 3-phosphate | Glyceraldehyde3-phosphate + indol => Indoleglycerol phosphate | cytosol | 4.1.2.8, 4.2.1.20 | - | -
ATP:shikimate 3-phosphotransferase | ATP + Shikimate => ADP + 3-phosphoshikimate | cytosol | 2.7.1.71 | - | -
Phosphoenolpyruvate:3-phosphoshikimate | Phosphoenolpyruvate + 3-phosphoshikimate <=> Phosphate + H+ + 5-O--1-Carboxyvinyl-3-phosphoshikimate | cytosol | 2.5.1.19 | - | -
5-O-(1-Carboxyvinyl)-3-phosphoshikimate phosphate-lyase | 5-O--1-Carboxyvinyl-3-phosphoshikimate => Phosphate + H+ + Chorismate | cytosol | 4.2.3.5 | - | -
Chorismate pyruvate-lyase (amino-accepting) | NH3 + Chorismate => H2O + Pyruvate + H+ + Anthranilate | cytosol | 4.1.3.27 | - | -
N-(5-Phospho-D-ribosyl)anthranilate:pyrophosphate | Anthranilate + PRPP => PPi + N-5-phosphoribosyl-anthranilate | cytosol | 2.4.2.18 | - | -
N-(5-Phospho-beta-D-ribosyl)anthranilate ketol-isomerase | N-5-phosphoribosyl-anthranilate <=> 1-(2-carboxyphenylamino)-1-deoxyribulose 5-phosphate | cytosol | 5.3.1.24 | - | -
1-(2-Carboxyphenylamino)-1-deoxy-D-ribulose-5-phosphate | H+ + 1-(2-carboxyphenylamino)-1-deoxyribulose 5-phosphate => H2O + CO2 + Indoleglycerol phosphate | cytosol | 4.1.1.48 | - | -
Chorismate pyruvate-lyase (amino-accepting) | L-Glutamine + Chorismate => Pyruvate + L-Glutamate + H+ + Anthranilate | cytosol | 4.1.3.27 | - | -
Chorismate pyruvatemutase | Chorismate => Prephenate | cytosol | 5.4.99.5 | - | -

Subsystem: Phenylalanine, tyrosine and tryptophan biosynthesis